Deadenylation-dependent mRNA decay

Organism: Saccharomyces cerevisiae
Source: Reactome R-SCE-429914; GO: nuclear-transcribed mRNA catabolic process, deadenylation-dependent decay (GO:0000288)

Inferred computationally, by protein orthology, from the curated human pathway; names of forms and residue numbers follow that pathway's proteins.

Part of: Metabolism of RNA
Contains the pathways:
- mRNA decay by 5' to 3' exoribonuclease
- mRNA decay by 3' to 5' exoribonuclease
- Deadenylation of mRNA

PMID: 11283721, 19239894, 15475613, 14749774, 17245413, 16141059

Genes (sub-pathways included) (39): CDC33, CSL4, DCP1, DCP2, DCS1, DHH1, DIS3, EDC3, FAL1, HBS1, LSM1, LSM2, LSM3, LSM4, LSM5, LSM6, LSM7, MIP6, MTR3, NOP13, PAB1, PAN2, PAN3, PAT1, PES4, RRP4, RRP40, RRP42, RRP43, RRP45, RRP46, SKI2, SKI3, SKI6, SKI8, TIF1, TIF3, TIF4631, TIF4632